One subsystem of 2792979.9 (emmamglass/bacterialvaginosis_interactions), a genome-scale metabolic model of Gardnerella swidsinskii: 4 reactions and 4 genes.
The model file names no subsystems; reactions are grouped by the subsystem or pathway that their identifiers have in BiGG, VMH, KEGG or MetaCyc, so a group may be only a fragment of its pathway.
Gene identifiers with a prefix, such as ccv:CCV52592_0433, appear to be sequence matches in KEGG and can belong to other species.

- L-Malate <-> H2O + Fumarate in the cytosol. Fumarate Hydratase (EC 4.2.1.2), encoded by ccv:CCV52592_0433.
- Succinate + Q <-> QH2 + Fumarate in the cytosol. Complex_II (EC 1.3.5.1), encoded by gva:HMPREF0424_0867 or gva:HMPREF0424_0636.
- NAD + L-Malate <-> Oxaloacetate + NADH + H+ in the cytosol. Malate Dehydrogenase (Nad) (EC 1.1.1.299, 1.1.1.37), encoded by gva:HMPREF0424_0584.
- Citrate + ATP + CoA <-> ADP + Phosphate + Acetyl-CoA + Oxaloacetate in the cytosol. Acetyl-Coa:Oxaloacetate C-Acetyltransferase [(Pro-S)-Carboxymethyl-Forming, Adp-Phosphorylating] (EC 2.3.3.8), no gene assigned.

Subsystem: Citrate cycle (TCA cycle)